AGORA2 Bacteroides xylanisolvens ERR2230097: Aminosugar metabolism
Organism: Bacteroides xylanisolvens ERR2230097
16 reactions and 34 genes.

- N-acetyl-D-glucosamine 6-phosphate(2-) + H2O -> Acetate + D-Glucosamine 6-phosphate in the cytosol. N-Acetylglucosamine-6-Phosphate Deacetylase (EC 3.5.1.25), encoded by ERR2230097.contigs.RAST.CDS.4614 or ERR2230097.contigs.RAST.CDS.4720 or ERR2230097.contigs.RAST.CDS.4613.
- D-Glucosamine 6-phosphate + H2O -> D-Fructose 6-phosphate + Ammonium in the cytosol. Glucosamine-6-Phosphate Deaminase (EC 3.5.99.6), encoded by ERR2230097.contigs.RAST.CDS.4721 or ERR2230097.contigs.RAST.CDS.49 or ERR2230097.contigs.RAST.CDS.2608.
- D-Fructose 6-phosphate + L-glutamine -> D-Glucosamine 6-phosphate + L-glutamate in the cytosol. Glutamine-Fructose-6-Phosphate Transaminase (EC 2.6.1.16), encoded by ERR2230097.contigs.RAST.CDS.4874.
- N,N-diacetylchitobiose + H2O <-> 2 N-acetyl-D-glucosamine in the cytosol. Hexosaminidase (EC 3.2.1.52), encoded by ERR2230097.contigs.RAST.CDS.1055 or ERR2230097.contigs.RAST.CDS.4429 or ERR2230097.contigs.RAST.CDS.3416 or ERR2230097.contigs.RAST.CDS.4922 or ERR2230097.contigs.RAST.CDS.496 or ERR2230097.contigs.RAST.CDS.3747 or ERR2230097.contigs.RAST.CDS.2955 or ERR2230097.contigs.RAST.CDS.497 or ERR2230097.contigs.RAST.CDS.866 or ERR2230097.contigs.RAST.CDS.3768.
- N-acetyl-D-glucosamine <-> N-acetyl-D-mannosamine in the cytosol. N-Acetylglucosamine 2-Epimerase (EC 5.1.3.8), encoded by ERR2230097.contigs.RAST.CDS.5345 or ERR2230097.contigs.RAST.CDS.5369 or ERR2230097.contigs.RAST.CDS.4998.
- N-acetyl-D-mannosamine + H2O + Phosphoenolpyruvate -> N-acetylneuraminate + phosphate in the cytosol. N-acetylneuraminate synthase (EC 2.5.1.56, 4.1.3.19), encoded by ERR2230097.contigs.RAST.CDS.2816.
- N-acetylneuraminate -> N-acetyl-D-mannosamine + Pyruvate in the cytosol. N-Acetylneuraminate lyase (EC 4.1.3.3), encoded by ERR2230097.contigs.RAST.CDS.3058.
- H2O + UDP-N-acetyl-alpha-D-glucosamine(2-) <-> N-acetyl-D-mannosamine + H+ + UDP in the cytosol. UDP-N-acetyl-D-glucosamine 2-epimerase (Hydrolysis) (EC 3.2.1.183, 5.1.3.14, 5.1.3.7), encoded by ERR2230097.contigs.RAST.CDS.4369.
- N-acetylneuraminate + CTP -> CMP-N-acetyl-beta-neuraminate(2-) + Diphosphate in the cytosol. CMP Sialic Acid Synthase (EC 2.7.7.43), encoded by ERR2230097.contigs.RAST.CDS.2817.
- N-Acetyl-D-glucosamine 1-phosphate + H+ + UTP -> Diphosphate + UDP-N-acetyl-alpha-D-glucosamine(2-) in the cytosol. UDP-N-Acetylglucosamine Diphosphorylase (EC 2.7.7.23), no gene assigned.
- UDP-N-acetyl-alpha-D-glucosamine(2-) <-> UDP-N-acetyl-D-mannosamine in the cytosol. UDP-N-acetylglucosamine 2-epimerase (EC 5.1.3.14), encoded by ERR2230097.contigs.RAST.CDS.4369.
- UDP-N-acetyl-D-mannosamine + Undecaprenyl diphospho N-acetyl-glucosamine <-> N-Acetyl-beta-D-mannosaminyl-1,4-N-acetyl-D- glucosaminyldiphosphoundecaprenol + H+ + UDP in the cytosol. beta-1,4-N-acetylmannosaminyltransferase (EC 2.4.1.187), encoded by ERR2230097.contigs.RAST.CDS.2825.
- UDP-N-acetyl-alpha-D-glucosamine(2-) <-> UDP-N-acetyl-D-galactosamine(2-) in the cytosol. UDP-N-Acetylglucosamine 4-Epimerase (EC 5.1.3.7), encoded by ERR2230097.contigs.RAST.CDS.4409 or ERR2230097.contigs.RAST.CDS.4817 or ERR2230097.contigs.RAST.CDS.4522 or ERR2230097.contigs.RAST.CDS.4795 or ERR2230097.contigs.RAST.CDS.5162.
- (R)-3-Hydroxytetradecanoyl-[acyl-carrier protein] + UDP-N-acetyl-alpha-D-glucosamine(2-) <-> acyl carrier protein + UDP-3-O-(3-hydroxytetradecanoyl)-N-acetylglucosamine in the cytosol. UDP-N-acetylglucosamine acyltransferase (EC 2.3.1.129), encoded by ERR2230097.contigs.RAST.CDS.476 or ERR2230097.contigs.RAST.CDS.3681.
- Phosphoenolpyruvate + UDP-N-acetyl-alpha-D-glucosamine(2-) <-> phosphate + UDP-N-acetyl-3-O-(1-carboxyvinyl)-D-glucosamine in the cytosol. UDP-N-acetylglucosamine 1-carboxyvinyltransferase (EC 2.5.1.7), encoded by ERR2230097.contigs.RAST.CDS.1678.
- UDP-D-galactose(2-) -> UDP-D-galacto-1,4-furanose in the cytosol. UDPgalactopyranose mutase (EC 5.4.99.9), encoded by ERR2230097.contigs.RAST.CDS.2321.